EMBL GEMs Albimonas donghaensis DSM 17890: Methionine Metabolism
Organism: Albimonas donghaensis DSM 17890
17 reactions and 12 genes.
The model file names no subsystems; reactions are grouped by the subsystem or pathway that their identifiers have in BiGG, VMH, KEGG or MetaCyc, so a group may be only a fragment of its pathway.

- S-Adenosyl-L-homocysteine + H2O <=> Adenosine + L-Homocysteine in the cytosol. Adenosylhomocysteinase (EC 3.3.1.1), encoded by ahcY.
- 5-Methyltetrahydrofolate + L-Homocysteine => H+ + L-Methionine + 5,6,7,8-Tetrahydrofolate in the cytosol. Methionine synthase (EC 2.1.1.13), encoded by metH or BLV24_RS12465.
- ATP + H2O + L-Methionine => S-Adenosyl-L-methionine + Phosphate + Diphosphate in the cytosol. Methionine adenosyltransferase (EC 2.5.1.6), encoded by metK.
- Hydrogen peroxide + L-Methionine => H2O + L-Methionine Sulfoxide in the cytosol. Methionine oxidation (spontaneous), spontaneous (no gene).
- L-Methionine Sulfoxide + Reduced thioredoxin => H2O + L-Methionine + Oxidized thioredoxin in the cytosol. L-methionine-S-oxide reductase (EC 1.8.4.14), encoded by (msrA and trxA) or (msrA and trxA).
- Hydrogen peroxide + L-Methionine => H2O + L-methionine-R-sulfoxide in the cytosol. Methionine oxidation 2 (spontaneous), spontaneous (no gene).
- L-methionine-R-sulfoxide + Reduced thioredoxin => H2O + L-Methionine + Oxidized thioredoxin in the cytosol. L-methionine-R-sulfoxide reductase (EC 1.8.4.14), encoded by msrB or (msrB and trxA) or (msrB and trxA).
- 5-Methyltetrahydrofolate + L-Homocysteine => L-Methionine + 5,6,7,8-Tetrahydrofolate in the cytosol. METS (EC 2.1.1.13), encoded by metH.
- Acetyl-CoA + L-Homoserine <=> CoA + O Acetyl L homoserine in the cytosol. Homoserine O trans acetylase (EC 2.3.1.31), encoded by BLV24_RS06070 or BLV24_RS09620 or BLV24_RS13355.
- Hydrogen sulfide + O Acetyl L homoserine => Acetate + H+ + L-Homocysteine in the cytosol. O acetylhomoserine  thiol  lyase (EC 2.5.1.49), encoded by BLV24_RS02625 or BLV24_RS06070.
- L-Cysteine + O Acetyl L homoserine => Acetate + L-Cystathionine + H+ in the cytosol. Metb1 (EC 2.5.1.48), encoded by BLV24_RS02625.
- L-Cystathionine + H2O => 2-Oxobutanoate + L-Cysteine + Ammonium in the cytosol. Cystathionine g lyase (EC 4.4.1.1), encoded by BLV24_RS02625.
- L-Cysteine + O-Succinyl-L-homoserine => L-Cystathionine + H+ + Succinate in the cytosol. O-succinylhomoserine lyase (L-cysteine) (EC 2.5.1.48), encoded by BLV24_RS02625 or BLV24_RS06070.
- L-Cystathionine + H2O => L-Homocysteine + Ammonium + Pyruvate in the cytosol. Cystathionine b-lyase (EC 4.4.1.8), encoded by BLV24_RS02625 or BLV24_RS06070 or BLV24_RS06250.
- L-Homoserine + Succinyl-CoA => CoA + O-Succinyl-L-homoserine in the cytosol. Homoserine O-succinyltransferase (EC 2.3.1.46), encoded by BLV24_RS13355.
- Hydrogen sulfide + O-Succinyl-L-homoserine => H+ + L-Homocysteine + Succinate in the cytosol. O-succinylhomoserine lyase (H2S) (EC 2.5.1.48), encoded by BLV24_RS02625 or BLV24_RS06070.
- H2O + O-Succinyl-L-homoserine => 2-Oxobutanoate + H+ + Ammonium + Succinate in the cytosol. O succinylhomoserine lyase  elimination   reversible (EC 4.2.99.9), encoded by BLV24_RS02625.